Bainbridge-Ropers syndrome
Mus musculus, Rat Genome Database disease ontology annotations

A syndrome that is characterized by delayed psychomotor development, severe intellectual disability with poor or absent speech, hypotonia, feeding difficulties, poor growth, and dysmorphic facial features and that has material basis in heterozygous mutation in the ASXL3 gene on chromosome 18q12.

Identifier: DOID:0080893
Synonyms: ASXL3-RELATED CONDITION; ASXL3-related disorder; BRPS; SEVERE FEEDING DIFFICULTIES-FAILURE TO THRIVE-MICROCEPHALY DUE TO ASXL3 DEFICIENCY SYNDROME
Parent terms: is a autosomal dominant disease; is a syndrome; is a Growth Disorders; is a Developmental Disabilities; is a Psychomotor Disorders
Evidence codes: ISO sequence orthology

Genes annotated directly (1):
- Asxl3 (ASXL transcriptional regulator 3): ISO from OMIM; ISO from ClinVar PMID:23383720
